L-methionine biosynthesis via de novo pathway in Photobacterium indicum

Class: Amino-acid biosynthesis. Proteins placed by automatic annotation (unreviewed entries).

Sub-pathway: L-homoserine from L-aspartate
Step 1 of 3: aspartate kinase (EC 2.7.2.4). Genes: C9J47_25720 (A0A2T3L1A7), C9J47_21940 (A0A2T3L3Y3)
  L-aspartate + ATP = 4-phospho-L-aspartate + ADP [RHEA:23776]
Step 1 of 3: aspartate kinase (EC 2.7.2.4); homoserine dehydrogenase (EC 1.1.1.3). Genes: C9J47_18895 (A0A2T3L4Y7), metL (C9J47_16985, A0A2T3L6J0)
  L-aspartate + ATP = 4-phospho-L-aspartate + ADP [RHEA:23776]
  L-homoserine + NAD(+) = L-aspartate 4-semialdehyde + NADH + H(+) [RHEA:15757]
  L-homoserine + NADP(+) = L-aspartate 4-semialdehyde + NADPH + H(+) [RHEA:15761]
Step 2 of 3: aspartate-semialdehyde dehydrogenase (EC 1.2.1.11). Genes: asd (C9J47_13325, A0A2T3L7V8), asd (C9J47_12935, A0A2T3L8E5)
  L-aspartate 4-semialdehyde + phosphate + NADP(+) = 4-phospho-L-aspartate + NADPH + H(+) [RHEA:24284]

Sub-pathway: L-methionine from L-homocysteine (MetE route)
Step 1 of 1: 5-methyltetrahydropteroyltriglutamate--homocysteine S-methyltransferase (EC 2.1.1.14). Genes: metE (C9J47_07040, A0A2T3LAA4)
  5-methyltetrahydropteroyltri-L-glutamate + L-homocysteine = tetrahydropteroyltri-L-glutamate + L-methionine [RHEA:21196]

Sub-pathway: L-methionine from L-homocysteine (MetH route)
Step 1 of 1: methionine synthase (EC 2.1.1.13). Genes: C9J47_21945 (A0A2T3L3X2)
  (6S)-5-methyl-5,6,7,8-tetrahydrofolate + L-homocysteine = (6S)-5,6,7,8-tetrahydrofolate + L-methionine [RHEA:11172]

Sub-pathway: O-succinyl-L-homoserine from L-homoserine
Step 1 of 1: homoserine O-succinyltransferase (EC 2.3.1.46). Genes: metAS (C9J47_21970, A0A2T3L355)
  L-homoserine + succinyl-CoA = O-succinyl-L-homoserine + CoA [RHEA:22008]
